# Cell division > cytokinesis > preprophase microtubule organization > microtubule-based motor protein (Kinesin-14)

Organism: Arabidopsis thaliana
Source: MapMan bin assignment (MapMan store resource 532)

Genes assigned to this bin (4):
ATK1, ATK2, ATK3, ATK5

Identifier: 13.4.1.6
Parent bin: Cell division > cytokinesis > preprophase microtubule organization
